Isopentenyl diphosphate biosynthesis via DXP pathway in Devosia chinhatensis

Class: Isoprenoid biosynthesis. Proteins placed by automatic annotation (unreviewed entries).

Sub-pathway: isopentenyl diphosphate from 1-deoxy-D-xylulose 5-phosphate
Step 3 of 6: 4-(cytidine 5'-diphospho)-2-C-methyl-D-erythritol kinase (EC 2.7.1.148). Genes: ispE (VE26_01850, A0A0F5FKU3)
  4-CDP-2-C-methyl-D-erythritol + ATP = 4-CDP-2-C-methyl-D-erythritol 2-phosphate + ADP + H(+) [RHEA:18437]
Step 4 of 6: 2-C-methyl-D-erythritol 2,4-cyclodiphosphate synthase (EC 4.6.1.12); 2-C-methyl-D-erythritol 4-phosphate cytidylyltransferase (EC 2.7.7.60). Genes: ispDF (VE26_06440, A0A0F5FL25)
  4-CDP-2-C-methyl-D-erythritol 2-phosphate = 2-C-methyl-D-erythritol 2,4-cyclic diphosphate + CMP [RHEA:23864]
  2-C-methyl-D-erythritol 4-phosphate + CTP + H(+) = 4-CDP-2-C-methyl-D-erythritol + diphosphate [RHEA:13429]
Step 5 of 6: (E)-4-hydroxy-3-methylbut-2-enyl-diphosphate synthase (flavodoxin) (EC 1.17.7.3). Genes: ispG (VE26_13595, A0A0F5FFN3)
  (2E)-4-hydroxy-3-methylbut-2-enyl diphosphate + oxidized [flavodoxin] + H2O + 2 H(+) = 2-C-methyl-D-erythritol 2,4-cyclic diphosphate + reduced [flavodoxin] [RHEA:43604]
Step 6 of 6: 4-hydroxy-3-methylbut-2-enyl diphosphate reductase (EC 1.17.7.4). Genes: ispH (VE26_01910, A0A0F5FJ66)
  isopentenyl diphosphate + 2 oxidized [2Fe-2S]-[ferredoxin] + H2O = (2E)-4-hydroxy-3-methylbut-2-enyl diphosphate + 2 reduced [2Fe-2S]-[ferredoxin] + 2 H(+) [RHEA:24488]
  dimethylallyl diphosphate + 2 oxidized [2Fe-2S]-[ferredoxin] + H2O = (2E)-4-hydroxy-3-methylbut-2-enyl diphosphate + 2 reduced [2Fe-2S]-[ferredoxin] + 2 H(+) [RHEA:24825]
